# Protein translocation > nucleus > nuclear pore complex (NPC) > inner ring > scaffold nucleoporin (NUP188)

Organism: Manihot esculenta
Source: MapMan bin assignment (MapMan store resource 540)

Genes assigned to this bin (1):
- LOC110613074 (uncharacterized LOC110613074)

Identifier: 23.5.1.2.2
Parent bin: Protein translocation > nucleus > nuclear pore complex (NPC) > inner ring
